AGORA2 Odoribacter splanchnicus ERR2230125: Methionine and cysteine metabolism
Organism: Odoribacter splanchnicus ERR2230125
10 reactions and 9 genes.
Reactions are grouped by the subsystem they have in other AGORA2 strains.

1. Adenosylhomocysteinase (AHC), EC 3.3.1.1
   S-Adenosyl-L-homocysteine + H2O ⇌ Adenosine + L-homocysteine  (cytoplasm)
   Genes: ERR2230125.contigs.RAST.CDS.86

2. 5-MethyltetrahydrofolateL-homocysteine S-methyltransferase (METSr), EC 2.1.1.13
   5-Methyltetrahydrofolate + L-homocysteine ⇌ H+ + L-methionine + 5,6,7,8-Tetrahydrofolate  (cytoplasm)
   Genes: ERR2230125.contigs.RAST.CDS.1662

3. Methionine Adenosyltransferase (METAT), EC 2.5.1.6
   ATP + H2O + L-methionine → S-Adenosyl-L-methionine + phosphate + Diphosphate  (cytoplasm)
   Genes: ERR2230125.contigs.RAST.CDS.3383

4. L-methionine-S-oxide reductase, reversible (METSOXR1r), EC 1.8.4.13, 1.8.4.14
   L-Methionine Sulfoxide + Reduced thioredoxin ⇌ H2O + L-methionine + Oxidized thioredoxin  (cytoplasm)
   Genes: ERR2230125.contigs.RAST.CDS.369

5. S-adenosylhomocysteine nucleosidase reversible (AHCYSNS_r), EC 3.2.2.9
   S-Adenosyl-L-homocysteine + H2O ⇌ Adenine + S-Ribosyl-L-homocysteine  (cytoplasm)
   Genes: ERR2230125.contigs.RAST.CDS.2701 and ERR2230125.contigs.RAST.CDS.2701

6. S-ribosylhomocysteine cleavage enzyme (RHCCE), EC 4.4.1.21
   S-Ribosyl-L-homocysteine → 4,5-dihydroxy-2,3-pentanedione + L-homocysteine  (cytoplasm)
   Genes: ERR2230125.contigs.RAST.CDS.2702

7. Cysteine Desulfhydrase (CYSDS), EC 4.4.1.1
   L-cysteine + H2O → Hydrogen sulfide + Ammonium + Pyruvate  (cytoplasm)
   Genes: ERR2230125.contigs.RAST.CDS.826

8. cystathionine b-lyase (CYSTL), EC 4.4.1.8
   L-cystathionine + H2O → L-homocysteine + Ammonium + Pyruvate  (cytoplasm)
   Genes: ERR2230125.contigs.RAST.CDS.826

9. RE3009C
   Phosphoadenosine phosphosulfate + Reduced thioredoxin → 2 H+ + adenosine 3,5-bismonophosphate(4-) + Sulfite + Oxidized thioredoxin  (cytoplasm)
   Genes: ERR2230125.contigs.RAST.CDS.3092 and ERR2230125.contigs.RAST.CDS.3092

10. L-Serine Ammonia-Lyase Ec:4.3.1.17 (r0060)
   L-serine → Ammonium + Pyruvate  (cytoplasm)
   Genes: ERR2230125.contigs.RAST.CDS.3468

Genes: ERR2230125.contigs.RAST.CDS.86, ERR2230125.contigs.RAST.CDS.2701, ERR2230125.contigs.RAST.CDS.826, ERR2230125.contigs.RAST.CDS.3383, ERR2230125.contigs.RAST.CDS.369, ERR2230125.contigs.RAST.CDS.1662, ERR2230125.contigs.RAST.CDS.3092, ERR2230125.contigs.RAST.CDS.2702, ERR2230125.contigs.RAST.CDS.3468